EMBL GEMs Acholeplasma hippikon ATCC 29725: Starch and sucrose metabolism
Organism: Acholeplasma hippikon ATCC 29725
3 reactions and 4 genes.
The model file names no subsystems; reactions are grouped by the subsystem or pathway that their identifiers have in BiGG, VMH, KEGG or MetaCyc, so a group may be only a fragment of its pathway.

- H2O + Cellobiose => 2 D-Glucose in the cytosol. Beta-glucosidase (EC 3.2.1.74), encoded by WP_051658899.1.
- ATP + H2O + Cellobiose => ADP + D-Glucose 6-phosphate + D-Glucose + H+ in the cytosol. Beta-glucoside kinase, encoded by WP_084145156.1.
- H2O + Maltose => 2 D-Glucose in the cytosol. Alpha glucosidase (EC 3.2.1.20), encoded by WP_035369590.1 or WP_051658947.1.

Genes: WP_051658899.1, WP_084145156.1, WP_035369590.1, WP_051658947.1